Organism: Pirellulimonas nuda Pla175, genome GCF_007750855.1 (Planctomycetota); 2 of 2 orthologous groups of one pathway present.

- AdhE, Succinate-semialdehyde dehydrogenase (COG1012; EC 1.2.1.16): Pla175_RS00640 (WP_145280303.1, 475 aa), Pla175_RS03975 (WP_145281399.1, 489 aa), Pla175_RS05285 (WP_145281814.1, 510 aa), Pla175_RS07075 (WP_145282565.1, 501 aa), Pla175_RS08340 (WP_145283082.1, 472 aa), Pla175_RS10685 (WP_145284066.1, 503 aa), Pla175_RS12750 (WP_145285238.1, 482 aa), Pla175_RS19835 (WP_145289472.1, 503 aa), Pla175_RS19900 (WP_145289513.1, 487 aa)
- PutA, Proline dehydrogenase (COG0506; EC 1.5.5.2): Pla175_RS22610 (WP_145291030.1, 1216 aa)

Pathway or system: Proline degradation.
